Organism: Mus musculus
Source: Rat Genome Database disease ontology annotations
Evidence codes: ISO sequence orthology

Genes annotated directly (10):
- Tnnt2 (troponin T2, cardiac): ISO from ClinVar
- Tnnc1 (troponin C, cardiac/slow skeletal): ISO from ClinVar PMID:25741868
- Des (desmin): ISO from ClinVar PMID:29253866
- Dsp (desmoplakin): ISO from ClinVar
- Ttn (titin): ISO from ClinVar
- Pkp2 (plakophilin 2): ISO from ClinVar PMID:25741868
- Dsc2 (desmocollin 2): ISO from ClinVar PMID:25741868
- Vcl (vinculin): ISO from ClinVar PMID:24033266
- Rbm20 (RNA binding motif protein 20): ISO from ClinVar PMID:19712804
- Myh7 (myosin, heavy polypeptide 7, cardiac muscle, beta): ISO from CTD; ISO from OMIM; ISO from ClinVar PMID:10563488

Disease: dilated cardiomyopathy 1S
A dilated cardiomyopathy that has material basis in mutation in the MYH7 gene on chromosome 14q12.
Identifier: DOID:0110454
Synonyms: CMD1S
Parent terms: is a autosomal dominant disease; is a left ventricular noncompaction; is a dilated cardiomyopathy
